Glycerol degradation via glycerol kinase pathway in Botrimarina mediterranea

Class: Polyol metabolism. Proteins placed by automatic annotation (unreviewed entries).

Sub-pathway: sn-glycerol 3-phosphate from glycerol
Step 1 of 1: glycerol kinase (EC 2.7.1.30). Genes: glpK_1 (Spa11_21180, A0A518K7Z8)
  glycerol + ATP = sn-glycerol 3-phosphate + ADP + H(+) [RHEA:21644]
